Organism: Calotropis gigantea
Source: CgiganteaCyc enzyme list, placed on PMN pathways by enzyme name (computationally predicted pathway/genome database)

Steps:
1. D-ribulose 5-phosphate <=> D-xylulose 5-phosphate (EC 5.1.3.1)
   enzyme: ribulose-phosphate 3-epimerase, encoded by CAL_G009685, CAL_G010278
2. D-ribulose 5-phosphate <=> D-ribose 5-phosphate (EC 5.3.1.6)
   enzyme: ribose-5-phosphate isomerase, encoded by CAL_G019005, CAL_G016151, CAL_G004362
3. D-ribose 5-phosphate + D-xylulose 5-phosphate <=> D-sedoheptulose 7-phosphate + D-glyceraldehyde 3-phosphate (EC 2.2.1.1)
   enzyme: transketolase, encoded by CAL_G006369, CAL_G015389
   follows step 1
4. D-sedoheptulose 7-phosphate + D-glyceraldehyde 3-phosphate <=> β-D-fructofuranose 6-phosphate + D-erythrose 4-phosphate (EC 2.2.1.2)
   enzyme: transaldolase, encoded by CAL_G006369, CAL_G007002, CAL_G011997
5. D-erythrose 4-phosphate + D-xylulose 5-phosphate <=> β-D-fructofuranose 6-phosphate + D-glyceraldehyde 3-phosphate (EC 2.2.1.1)
   enzyme: transketolase, encoded by CAL_G006369, CAL_G015389

Genes (9): CAL_G009685, CAL_G010278, CAL_G019005, CAL_G016151, CAL_G004362, CAL_G006369, CAL_G015389, CAL_G007002, CAL_G011997

The pathway described above is: pentose phosphate pathway (non-oxidative branch)

Identifier: NONOXIPENT-PWY
Pathway class: Pentose Phosphate Pathways
Part of: pentose phosphate pathway
Linked pathways: D-ribulose 5-phosphate -> pentose phosphate pathway (oxidative branch) I
Evidence in the reference record: experimental

Summary (from the reference record of this pathway):
General Information: The pentose phosphate pathway is an alternative way of oxidizing glucose. This oxidation is coupled with NADPH synthesis. The pathway has two primary reaction sequences: the pentose phosphate pathway (oxidative branch) I and the pentose phosphate pathway (non-oxidative branch). In the former, β-D-glucose 6-phosphate is oxidized to D-ribulose 5-phosphate; this step is the source of reducing equivalents for biosynthesis reactions in the shape of NADPH. The subsequent non-oxidative portion (the branch represented here) represents a series of transaldolase and transketolase reactions, in which D-ribulose 5-phosphate is converted into β-D-fructofuranose 6-phosphate and D-glyceraldehyde 3-phosphate. As a result this pathway is a source of reducing power and is also important for the conversion of hexoses to pentoses. This pathway is usually understood to be cytosolic. However, it was shown in spinach that the complete set of pentose phosphate pathway enzymes could be found in the chloroplasts of leaf cells, whereas only enzymes covering the first two steps of the pathway could be found in the cytosol [PMID 12228497]. Additional information on the pathway and its enzymatic regulation can be found in.
